Organism: Mycobacterium scrofulaceum. Proteins placed by automatic annotation (unreviewed entries).

Sub-pathway: L-homocysteine from O-succinyl-L-homoserine
Step 1 of 1. Genes: metZ (BST44_15760, A0A1X0KE58)
  O-succinyl-L-homoserine + hydrogen sulfide = L-homocysteine + succinate [RHEA:27826]

Sub-pathway: L-homoserine from L-aspartate
Step 1 of 3: aspartate kinase (EC 2.7.2.4). Genes: BST44_08000 (A0A1X0KH83)
  L-aspartate + ATP = 4-phospho-L-aspartate + ADP [RHEA:23776]
Step 2 of 3: aspartate-semialdehyde dehydrogenase (EC 1.2.1.11). Genes: asd (BST44_08005, A0A1X0KI41)
  L-aspartate 4-semialdehyde + phosphate + NADP(+) = 4-phospho-L-aspartate + NADPH + H(+) [RHEA:24284]
Step 3 of 3: homoserine dehydrogenase (EC 1.1.1.3). Genes: BST44_01820 (A0A1X0KLZ0)
  L-homoserine + NAD(+) = L-aspartate 4-semialdehyde + NADH + H(+) [RHEA:15757]
  L-homoserine + NADP(+) = L-aspartate 4-semialdehyde + NADPH + H(+) [RHEA:15761]

Sub-pathway: L-methionine from L-homocysteine (MetE route)
Step 1 of 1: 5-methyltetrahydropteroyltriglutamate--homocysteine S-methyltransferase (EC 2.1.1.14). Genes: metE (BST44_10445, A0A1X0KGF3)
  5-methyltetrahydropteroyltri-L-glutamate + L-homocysteine = tetrahydropteroyltri-L-glutamate + L-methionine [RHEA:21196]

Sub-pathway: L-methionine from L-homocysteine (MetH route)
Step 1 of 1: methionine synthase (EC 2.1.1.13). Genes: BST44_23710 (A0A1X0K5L7)
  (6S)-5-methyl-5,6,7,8-tetrahydrofolate + L-homocysteine = (6S)-5,6,7,8-tetrahydrofolate + L-methionine [RHEA:11172]

Sub-pathway: O-acetyl-L-homoserine from L-homoserine
Step 1 of 1: homoserine O-acetyltransferase (EC 2.3.1.31). Genes: metXA (BST44_22370, A0A1X0K7B3)
  L-homoserine + acetyl-CoA = O-acetyl-L-homoserine + CoA [RHEA:13701]

Pathway: L-methionine biosynthesis via de novo pathway (amino-acid biosynthesis) in Mycobacterium scrofulaceum.
